Organism: Zea mays M37W
Source: MaizeGDB_E2P2_M37W E2P2 pathway table (computationally predicted pathway/genome database)

Steps:
1. (+)-dihydrokaempferol + NADPH + dioxygen => (+)-taxifolin + NADP+ + H2O (EC 1.14.13.21)
   no enzyme is linked to this step in the database
2. (+)-taxifolin + dioxygen + NADPH + H+ => (+)-dihydromyricetin + NADP+ + H2O (EC 1.14.13)
   no enzyme is linked to this step in the database
3. (+)-dihydromyricetin + 2-oxoglutarate + dioxygen => myricetin + succinate + CO2 + H2O (EC 1.14.20.6)
   no enzyme is linked to this step in the database
4. S-adenosyl-L-methionine + myricetin => H+ + laricitrin + S-adenosyl-L-homocysteine (EC 2.1.1.267)
   enzyme: flavonoid 3',5'-methyltransferase, encoded by Zm00032ab206210, Zm00032ab206220
5. S-adenosyl-L-methionine + laricitrin => syringetin + S-adenosyl-L-homocysteine + H+ (EC 2.1.1.267)
   no enzyme is linked to this step in the database

Genes (2): Zm00032ab206210, Zm00032ab206220

The pathway described above is: syringetin biosynthesis

Identifier: PWY-5391
Pathway class: Flavonol Biosynthesis
Linked pathways: (+)-dihydrokaempferol -> flavonol biosynthesis
Evidence in the reference record: computational

Summary (from the reference record of this pathway):
General background: The 3',5'-methylated flavonol syringetin and its precursor myricetin has been found throughout the plant kingdom (e.g. [PMID 1367884] [PMID 10856635] [PMID 14690384] [PMID 15806302] but as for many other flavonoids the glycosylated derivatives occur more frequently than their aglycons. The occurrence of laricitrin, the 3'-monomethylated derivative of myricetin and direct precursor for syringetin has been verified during metabolic profiling in plants [PMID 17002441]. That demonstrates the existence of that compound (and its glucosides) on its own, indicating that laricitrin is not merely a transient intermediate of the pathway as assumed earlier. The pharmaceutical importance for human health has been demonstrated for many flavonols (for example pinobanksin biosynthesis, kaempferol glycoside biosynthesis (Arabidopsis), rutin biosynthesis). Similar reports exist with regard to myricetin and its methylated derivatives. The therapeutic potential of these compounds are considerable, as antioxidants as well as their use as anti-inflammatory, antiartherosclerotic and antithrombotic agents that have been revealed in related animal research (reviewed by [PMID 9251891]). Moreover, myricetin was found to reduce the danger of skin cancer, indicating its usefulness as an anticarcinogen [PMID 3128399]. About the pathway: The enzymatic step(s) representing the entry towards the biosynthetic route of syringetin are catalyzed by enzymes that form the intermediate dihydromyricetin. That is the first flavonol bearing three hydroxyl groups on the flavonoid B-ring. Dihydromyricetin is the branch point flavonol that is central to both the formation of syringetin and the biosynthesis of corresponding anthocyanins such as delphinidin (see anthocyanin biosynthesis (delphinidin 3-O-glucoside)) and derivatives thereof (e.g. petunidin, hirsutin, ternatin). The enzymes catalyzing the formation of dihydromyrecetin are cytochrome P450 dependent monooxygenases that either introduce two hydroxyl groups to dihydrokaempferol (flavonoid 3',5'-hydroxylases)(e.g. [PMID 10476065]) or form that compound using the successive interconnection of flavonoid 3'-hydroxylase (e.g. [PMID 10504566]) and flavonoid 3',5'-hydroxylase (e.g. [PMID 10567704]) via dihydroquercetin. The 2-oxoglutarate dependent flavonol synthase catalyzing the formation of flavonols from dihydroflavonols (EC 1.14.11.23) have been found in several plants [PMID 16556978] [PMID 12620339] [PMID 12782296] however the specific conversion of dihyromyricetin to myricetin remains to be corroborated. The final step in the pathway, the 3'- and 5'-O-methylation forming laricitrin and syringetin, respectively is carried out by a unique O-methyltransferase (CrOMT2) that catalyzes two consecutive methylation steps on the same substrate. It was demonstrated that dihydromyricetin was also a suitable substrate for this enzyme. The methylation pattern corresponds to the glycosides and anthocyanins found in Catharanthus roseus which supports the involvement of CrOMT2 in their biosynthesis [PMID 12482447].
